pterostilbene biosynthesis

Organism: Prunus avium
Source: SweetcherryCyc enzyme list, placed on PMN pathways by enzyme name (computationally predicted pathway/genome database)

Identifier: PWY-6665
Pathway class: Stilbene Biosynthesis
Linked pathways: trans-resveratrol -> resveratrol biosynthesis
Expected taxonomic range: Viridiplantae
Expected taxonomic range: Viridiplantae
References: PMID 18799660, 21116625, 21056131, 20807001

Summary (from the reference record of this pathway):
The compound pterostilbene is a stilbene produced by a number of plants as a defense response compound. Its localization varies in different plant species, it is commonly found in leaves and fruits such as Vitis vinifera and blueberries, in the heartwood of sandalwood trees, and in barks of Guibourtia tessmanii [PMID 12150803]. pterostilbene has been subjected to a number of pharmacological studies because of their known medicinal properties in folk medicine. Its chemical structure is very similar to resveratrol, but because of its double methylated nature it carries higher bioavailability [PMID 21116625], and thus has a higher transport rate into cells. Based on animal studies, pterostilbene has been shown to be effective as an antineoplastic [PMID 21056131] antiinflammatory as well as anti-oxidant agent and all these properties are reviewed in this monograph [PMID 20807001]. In this pathway, the methyltransferase enzymes responsible for the formation of pterostilbene from the precursor resveratrol via resveratrol monomethyl ether has been cloned [PMID 18799660].

Reactions in order:
1. S-adenosyl-L-methionine + trans-resveratrol => 3-methoxy-4',5-dihydroxy-trans-stilbene + S-adenosyl-L-homocysteine + H+ (RXN-11895)
   enzyme: resveratrol O-methyltransferase, encoded by PAV_SC0000067.1_G710.1.MK, PAV_SC0002280.1_G420.1.BR, PAV_SC0002802.1_G010.1.BR
2. S-adenosyl-L-methionine + 3-methoxy-4',5-dihydroxy-trans-stilbene => pterostilbene + S-adenosyl-L-homocysteine + H+ (RXN-11896)
   enzyme: 3-methoxy-4',5-dihydroxy-trans-stilbene methyltransferase, encoded by PAV_SC0000067.1_G710.1.MK, PAV_SC0002280.1_G420.1.BR, PAV_SC0002802.1_G010.1.BR

Genes (3): PAV_SC0000067.1_G710.1.MK, PAV_SC0002280.1_G420.1.BR, PAV_SC0002802.1_G010.1.BR
